# Arginine biosynthesis - Treponema denticola
KEGG pathway tde00220
Organism: Treponema denticola (Prokaryotes > Bacteria > Spirochaetota > Treponema)
The steps and any description are KEGG's general ones. This genome's genes are matched to them by orthology.
Class: Metabolism > Amino acid metabolism

## Reactions
  Carbamoyl phosphate => L-Citrulline. Carbamoyl phosphate + L-Ornithine <=> Orthophosphate + L-Citrulline (R01398, EC 2.1.3.3). Catalysed by ornithine carbamoyltransferase: argF (TDE_0929).
  L-Glutamate <=> Ammonia. L-Glutamate + NAD+ + H2O <=> 2-Oxoglutarate + Ammonia + NADH + H+ (R00243, EC 1.4.1.3). Catalysed by glutamate dehydrogenase (NAD(P)+): gdhA (TDE_0997).
  Ammonia <=> Carbamoyl phosphate. ATP + Ammonia + HCO3- <=> ADP + Carbamoyl phosphate + H2O (R00150, EC 2.7.2.2). Catalysed by carbamate kinase: arcC (TDE_2476).
  L-Glutamate <=> Ammonia. L-Glutamate + NADP+ + H2O <=> 2-Oxoglutarate + Ammonia + NADPH + H+ (R00248, EC 1.4.1.3). Catalysed by glutamate dehydrogenase (NAD(P)+): gdhA.
  L-Arginine <=> L-Citrulline. L-Arginine + H2O <=> L-Citrulline + Ammonia (R00552, EC 3.5.3.6). Catalysed by arginine deiminase: arcA (TDE_0451).
  L-Glutamine => Ammonia. L-Glutamine + H2O <=> L-Glutamate + Ammonia (R00256, EC 3.5.1.2). Catalysed by phosphoribosylformylglycinamidine synthase subunit PurQ / glutaminase: purQ (TDE_1405).
